D-alanine biosynthesis in Thiohalophilus thiocyanatoxydans

Class: Amino-acid biosynthesis. Proteins placed by automatic annotation (unreviewed entries).

Sub-pathway: D-alanine from L-alanine
Step 1 of 1: alanine racemase (EC 5.1.1.1). Genes: EDC23_0746 (A0A4R8IPE6)
  L-alanine = D-alanine [RHEA:20249]
